L-methionine biosynthesis via salvage pathway in Candidatus Borrelia tachyglossi

Class: Amino-acid biosynthesis. Proteins placed by automatic annotation (unreviewed entries).

Other members. Genes: CR532_01910 (A0A2S1LWS2)
